Cell wall organisation > pectin > rhamnogalacturonan I > modification and degradation
Carica papaya, MapMan bin assignment (PLAZA 5.0)

Identifier: 21.3.2.2
Parent bin: Cell wall organisation > pectin > rhamnogalacturonan I
Child terms with annotated genes: Cell wall organisation > pectin > rhamnogalacturonan I > modification and degradation > rhamnogalacturonan-I galactose oxidase (RUBY) (3); Cell wall organisation > pectin > rhamnogalacturonan I > modification and degradation > rhamnogalacturonan-I O-acetyltransferase (TBL) (1); Cell wall organisation > pectin > rhamnogalacturonan I > modification and degradation > beta-galactosidase (BGAL) (15); Cell wall organisation > pectin > rhamnogalacturonan I > modification and degradation > alpha-L-arabinofuranosidase activities (14)

Cell wall organisation > pectin > rhamnogalacturonan I > modification and degradation > rhamnogalacturonan-I galactose oxidase (RUBY) (3):
- Cpa.g.sc140.31
- Cpa.g.sc140.32
- Cpa.g.sc34.155

Cell wall organisation > pectin > rhamnogalacturonan I > modification and degradation > rhamnogalacturonan-I O-acetyltransferase (TBL) (1):
- Cpa.g.sc52.23

Cell wall organisation > pectin > rhamnogalacturonan I > modification and degradation > beta-galactosidase (BGAL) (15):
- Cpa.g.sc99.11
- Cpa.g.sc28.48
- Cpa.g.sc64.121
- Cpa.g.sc25.57
- Cpa.g.sc64.120
- Cpa.g.sc6.189
- Cpa.g.sc216.21
- Cpa.g.sc25.44
- Cpa.g.sc37.29
- Cpa.g.sc24.26
- Cpa.g.sc18.155
- Cpa.g.sc28.1
- Cpa.g.sc37.144
- Cpa.g.sc18.156
- Cpa.g.sc93.34

Cell wall organisation > pectin > rhamnogalacturonan I > modification and degradation > alpha-L-arabinofuranosidase activities (14):
- Cpa.g.sc34.171
- Cpa.g.sc0.14
- Cpa.g.sc166.30
- Cpa.g.sc166.29
- Cpa.g.sc1071.2
- Cpa.g.sc33.202
- Cpa.g.sc34.172
- Cpa.g.sc106.54
- Cpa.g.sc166.31
- Cpa.g.sc489.8
- Cpa.g.c33237.2
- Cpa.g.sc66.79
- Cpa.g.sc34.175
- Cpa.g.sc18.25
